L-arginine degradation via ADI pathway in Pseudomonas moraviensis

Class: Amino-acid degradation. Proteins placed by automatic annotation (unreviewed entries).

Sub-pathway: carbamoyl phosphate from L-arginine
Step 1 of 2: arginine deiminase (EC 3.5.3.6). Genes: arcA (CKQ80_20825, A0A2A2PPP7)
  L-arginine + H2O = L-citrulline + NH4(+) [RHEA:19597]
